L-histidine biosynthesis in Mycobacterium liflandii 128FXT

Class: Amino-acid biosynthesis. Proteins placed by automatic annotation (unreviewed entries).

Sub-pathway: L-histidine from 5-phospho-alpha-D-ribose 1-diphosphate
Step 1 of 9: ATP phosphoribosyltransferase (EC 2.4.2.17). Genes: hisG (MULP_03362, L7V9B8)
  1-(5-phospho-beta-D-ribosyl)-ATP + diphosphate = 5-phospho-alpha-D-ribose 1-diphosphate + ATP [RHEA:18473]
Step 2 of 9: phosphoribosyl-ATP diphosphatase (EC 3.6.1.31). Genes: hisE (MULP_03363, L7VCB1)
  1-(5-phospho-beta-D-ribosyl)-ATP + H2O = 1-(5-phospho-beta-D-ribosyl)-5'-AMP + diphosphate + H(+) [RHEA:22828]
Step 3 of 9: phosphoribosyl-AMP cyclohydrolase (EC 3.5.4.19); phosphoribosyl-ATP diphosphatase (EC 3.6.1.31). Genes: hisI (MULP_03219, L7V910)
  1-(5-phospho-beta-D-ribosyl)-5'-AMP + H2O = 1-(5-phospho-beta-D-ribosyl)-5-[(5-phospho-beta-D-ribosylamino)methylideneamino]imidazole-4-carboxamide [RHEA:20049]
  1-(5-phospho-beta-D-ribosyl)-ATP + H2O = 1-(5-phospho-beta-D-ribosyl)-5'-AMP + diphosphate + H(+) [RHEA:22828]
Step 4 of 9: 1-(5-phosphoribosyl)-5-[(5-phosphoribosylamino)methylideneamino]imidazole-4-carboxamide isomerase (EC 5.3.1.16); phosphoribosylanthranilate isomerase (EC 5.3.1.24). Genes: priA (MULP_03222, L7V594)
  1-(5-phospho-beta-D-ribosyl)-5-[(5-phospho-beta-D-ribosylamino)methylideneamino]imidazole-4-carboxamide = 5-[(5-phospho-1-deoxy-D-ribulos-1-ylimino)methylamino]-1-(5-phospho-beta-D-ribosyl)imidazole-4-carboxamide [RHEA:15469]
  N-(5-phospho-beta-D-ribosyl)anthranilate = 1-(2-carboxyphenylamino)-1-deoxy-D-ribulose 5-phosphate [RHEA:21540]
Step 5 of 9: imidazole glycerol-phosphate synthase (EC 4.3.2.10). Genes: hisF (MULP_03220, L7VBZ4)
  5-[(5-phospho-1-deoxy-D-ribulos-1-ylimino)methylamino]-1-(5-phospho-beta-D-ribosyl)imidazole-4-carboxamide + L-glutamine = D-erythro-1-(imidazol-4-yl)glycerol 3-phosphate + 5-amino-1-(5-phospho-beta-D-ribosyl)imidazole-4-carboxamide + L-glutamate + H(+) [RHEA:24793]
Step 5 of 9: imidazole glycerol-phosphate synthase (EC 4.3.2.10); glutaminase (EC 3.5.1.2). Genes: hisH (MULP_03223, L7V9Y0)
  5-[(5-phospho-1-deoxy-D-ribulos-1-ylimino)methylamino]-1-(5-phospho-beta-D-ribosyl)imidazole-4-carboxamide + L-glutamine = D-erythro-1-(imidazol-4-yl)glycerol 3-phosphate + 5-amino-1-(5-phospho-beta-D-ribosyl)imidazole-4-carboxamide + L-glutamate + H(+) [RHEA:24793]
  L-glutamine + H2O = L-glutamate + NH4(+) [RHEA:15889]
Step 6 of 9: imidazoleglycerol-phosphate dehydratase (EC 4.2.1.19). Genes: hisB (MULP_03224, L7V915)
  D-erythro-1-(imidazol-4-yl)glycerol 3-phosphate = 3-(imidazol-4-yl)-2-oxopropyl phosphate + H2O [RHEA:11040]
Step 7 of 9: histidinol-phosphate transaminase (EC 2.6.1.9). Genes: hisC (MULP_03225, L7VC00)
  L-histidinol phosphate + 2-oxoglutarate = 3-(imidazol-4-yl)-2-oxopropyl phosphate + L-glutamate [RHEA:23744]
Step 8 of 9: histidinol-phosphatase (EC 3.1.3.15). Genes: MULP_01629 (L7V517)
  L-histidinol phosphate + H2O = L-histidinol + phosphate [RHEA:14465]
Step 9 of 9: histidinol dehydrogenase (EC 1.1.1.23). Genes: hisD (MULP_03226, L7V8S1)
  L-histidinol + 2 NAD(+) + H2O = L-histidine + 2 NADH + 3 H(+) [RHEA:20641]
